Roseitalea-porphyridii (paromita98/RECONSTRUCTION-OF-GENOME-SCALE-METABOLIC-MODEL): allantoin degradation to ureidoglycolate I (urea producing)
Organism: Roseitalea porphyridii
3 reactions.

- H2O + Allantoin → Allantoate in the cytosol. Allantoin amidohydrolase (EC 3.5.2.5), no gene assigned.
- H2O + (R)-Allantoin → Allantoate in the cytosol. Allantoin amidohydrolase (EC 3.5.2.5), no gene assigned.
- H2O + (S)-(+)-allantoin → Allantoate in the cytosol. (S)(+)-Allantoin amidohydrolase (EC 3.5.2.5), no gene assigned.